Tyrosine, Tryptophan, and Phenylalanine Metabolism in Sphingobium xenophagum NBRC 107872
Subsystem of EMBL GEMs Sphingobium xenophagum NBRC 107872, a genome-scale metabolic model of Sphingobium xenophagum NBRC 107872. It holds 20 reactions and 22 genes.
The model file names no subsystems; reactions are grouped by the subsystem or pathway that their identifiers have in BiGG, VMH, KEGG or MetaCyc, so a group may be only a fragment of its pathway.

- D-Erythrose 4-phosphate + H2O + Phosphoenolpyruvate → 2-Dehydro-3-deoxy-D-arabino-heptonate 7-phosphate + Phosphate in the cytosol. 3-deoxy-D-arabino-heptulosonate 7-phosphate synthetase (EC 2.5.1.54), encoded by CJD35_RS08755 [WP_017182598_1].
- 2-Dehydro-3-deoxy-D-arabino-heptonate 7-phosphate → 3-Dehydroquinate + Phosphate in the cytosol. 3-dehydroquinate synthase (EC 4.2.3.4), encoded by WP_019051694.1.
- 3-Dehydroquinate → 3-Dehydroshikimate + H2O in the cytosol. 3-dehydroquinate dehydratase, irreversible (EC 4.2.1.10), encoded by eno [WP_017184674_1] or WP_019053742.1.
- 3-Dehydroshikimate + H+ + NADPH ⇌ NADP+ + Shikimate in the cytosol. Shikimate dehydrogenase (EC 1.1.1.282), encoded by WP_019052507.1 or WP_019054479.1.
- ATP + Shikimate → ADP + H+ + Shikimate 5-phosphate in the cytosol. Shikimate kinase (EC 2.7.1.71), encoded by WP_019051695.1.
- Phosphoenolpyruvate + Shikimate 5-phosphate ⇌ 5-O-(1-Carboxyvinyl)-3-phosphoshikimate + Phosphate in the cytosol. 3-phosphoshikimate 1-carboxyvinyltransferase (EC 2.5.1.19), encoded by WP_026149485.1.
- 5-O-(1-Carboxyvinyl)-3-phosphoshikimate → Chorismate + Phosphate in the cytosol. Chorismate synthase (EC 4.2.3.5), encoded by aroC [WP_017183542_1].
- Chorismate + L-Glutamine → Anthranilate + L-Glutamate + H+ + Pyruvate in the cytosol. Anthranilate synthase (EC 4.1.3.27), encoded by WP_019051718.1 and WP_019053647.1.
- Anthranilate + 5-Phospho-alpha-D-ribose 1-diphosphate → Diphosphate + N-(5-Phospho-D-ribosyl)anthranilate in the cytosol. Anthranilate phosphoribosyltransferase (EC 2.4.2.18), encoded by WP_026149800.1.
- N-(5-Phospho-D-ribosyl)anthranilate → 1-(2-Carboxyphenylamino)-1-deoxy-D-ribulose 5-phosphate in the cytosol. Phosphoribosylanthranilate isomerase (irreversible) (EC 5.3.1.24), encoded by WP_019052023.1.
- 1-(2-Carboxyphenylamino)-1-deoxy-D-ribulose 5-phosphate + H+ → C'-(3-Indolyl)-glycerol 3-phosphate + CO2 + H2O in the cytosol. Indole-3-glycerol-phosphate synthase (EC 4.1.1.48), encoded by WP_019053651.1.
- C'-(3-Indolyl)-glycerol 3-phosphate + L-Serine → Glyceraldehyde 3-phosphate + H2O + L-Tryptophan in the cytosol. Tryptophan synthase (indoleglycerol phosphate) (EC 4.2.1.20), encoded by trpB [WP_017182674_1] and WP_026149489.1.
- C'-(3-Indolyl)-glycerol 3-phosphate → Glyceraldehyde 3-phosphate + Indole in the cytosol. Tryptophan synthase (indoleglycerol phosphate) (EC 4.2.1.20), encoded by WP_026149489.1.
- Indole + L-Serine → H2O + L-Tryptophan in the cytosol. Tryptophan synthase (indole) (EC 4.2.1.20), encoded by trpB [WP_017182674_1].
- 2-Oxoglutarate + L-Phenylalanine ⇌ L-Glutamate + Phenylpyruvate in the cytosol. Phenylalanine transaminase (EC 2.6.1.9), encoded by CJD35_RS08795 [WP_017182606_1] or WP_019052186.1 or WP_019054406.1 or WP_043146108.1.
- 2-Oxoglutarate + L-Tyrosine ⇌ 3-(4-Hydroxyphenyl)pyruvate + L-Glutamate in the cytosol. Tyrosine transaminase (EC 2.6.1.1, 2.6.1.5, 2.6.1.57), encoded by CJD35_RS08795 [WP_017182606_1] or WP_019052186.1 or WP_043146108.1.
- CoA + Phenylpyruvate + Ferredoxin (oxidized form 4:2) ⇌ CO2 + H+ + Phenylacetyl-CoA + Ferredoxin (reduced form 4:2) in the cytosol. Indolepyruvate ferredoxin oxidoreductase (phenylpyvurate), no gene assigned.
- Chorismate → Prephenate in the cytosol. Chorismate mutase (EC 5.4.99.5), encoded by CJD35_RS10565 [WP_017183138_1].
- NAD+ + Prephenate → 3-(4-Hydroxyphenyl)pyruvate + CO2 + NADH in the cytosol. Prephenate dehydrogenase (EC 1.3.1.12), encoded by CJD35_RS10565 [WP_017183138_1] or WP_026149485.1.
- H+ + Prephenate → CO2 + H2O + Phenylpyruvate in the cytosol. Prephenate dehydratase (EC 4.2.1.91), encoded by CJD35_RS07595 [WP_017183839_1].

Genes: WP_026149800.1, WP_019051718.1, WP_019053647.1, CJD35_RS10565, aroC, CJD35_RS08755, WP_019051694.1, eno, WP_019053742.1, WP_019053651.1, CJD35_RS08795, WP_019052186.1, WP_019054406.1, WP_043146108.1, WP_026149485.1, CJD35_RS07595, WP_019052023.1, WP_019052507.1, WP_019054479.1, WP_019051695.1, trpB, WP_026149489.1